Creatine biosynthesis in Mystacornis crossleyi

Class: Amine and polyamine biosynthesis. Proteins placed by automatic annotation (unreviewed entries).

Sub-pathway: creatine from L-arginine and glycine
Step 1 of 2: glycine amidinotransferase (EC 2.1.4.1). Genes: Gatm (MYSCRO_R02299, A0A7L2SER3)
  L-arginine + glycine = guanidinoacetate + L-ornithine [RHEA:13201]
